Methylamine degradation in Pseudomonas segetis

Class: One-carbon metabolism. Proteins placed by automatic annotation (unreviewed entries).

Other members. Genes: SAMN05216255_3525 (A0A239HQ68), SAMN05216255_3526 (A0A239HQZ9)
